MapMan bin: Protein modification > phosphorylation > TKL protein kinase superfamily > LRR-VIII protein kinase families > protein kinase (LRR-VIII-1)
Species: Phyllostachys edulis
Database: MapMan bin assignment (PLAZA 5.0)
Identifier: 18.4.1.8.1
Parent bin: Protein modification > phosphorylation > TKL protein kinase superfamily > LRR-VIII protein kinase families

Genes assigned to this bin (20):
- PH02Gene02413
- PH02Gene02430
- PH02Gene03560
- PH02Gene03706
- PH02Gene03722
- PH02Gene04455
- PH02Gene04468
- PH02Gene04469
- PH02Gene04470
- PH02Gene05545
- PH02Gene05561
- PH02Gene12388
- PH02Gene19290
- PH02Gene23290
- PH02Gene38664
- PH02Gene39934
- PH02Gene40441
- PH02Gene44101
- PH02Gene47226
- PH02Gene47408
